Clusters of the STRING functional association network
Organism: Streptomyces lincolnensis

Transcriptional regulator LacI/GalR-like, sensor domain, and Rv2993c-like, N-terminal: ANS62422.1, ANS62596.1, ANS62597.1, ANS62842.1, ANS62922.1, ANS62931.1, ANS62932.1, ANS62936.1, ANS63037.1, ANS63241.1, ANS63322.1, ANS63324.1, ANS63528.1, ANS63575.1, ANS63771.1, ANS63772.1, ANS64414.1, ANS64477.1, ANS65444.1, ANS66442.1, ANS67340.1, ANS67341.1, ANS67343.1, ANS68530.1, ANS68842.1, ANS68843.1, ANS68844.1, ANS68849.1, ANS68850.1, ANS68858.1, ANS69370.1, ANS69508.1, ANS69509.1, ANS69712.1, ANS69713.1, ANS69794.1, ANS70068.1, ANS70251.1, ANS70345.1
Transcriptional regulator LacI/GalR-like, sensor domain: ANS62422.1, ANS62596.1, ANS62597.1, ANS62842.1, ANS62922.1, ANS62931.1, ANS62932.1, ANS62936.1, ANS63037.1, ANS63241.1, ANS63322.1, ANS63324.1, ANS63528.1, ANS63575.1, ANS63771.1, ANS63772.1, ANS64414.1, ANS64477.1, ANS65444.1, ANS66442.1, ANS68530.1, ANS68844.1, ANS68858.1, ANS69370.1, ANS69508.1, ANS69509.1, ANS69712.1, ANS69713.1, ANS69794.1, ANS70068.1, ANS70251.1, ANS70345.1
Transcriptional regulator LacI/GalR-like, sensor domain: ANS62422.1, ANS62842.1, ANS62922.1, ANS62931.1, ANS62932.1, ANS62936.1, ANS63037.1, ANS63241.1, ANS63322.1, ANS63324.1, ANS63528.1, ANS63575.1, ANS64414.1, ANS64477.1, ANS65444.1, ANS66442.1, ANS68530.1, ANS68844.1, ANS68858.1, ANS69370.1, ANS69508.1, ANS69509.1, ANS69712.1, ANS69713.1, ANS69794.1, ANS70251.1, ANS70345.1
Transcriptional regulator LacI/GalR-like, sensor domain: ANS62422.1, ANS62842.1, ANS62922.1, ANS62931.1, ANS62932.1, ANS62936.1, ANS63037.1, ANS63241.1, ANS63528.1, ANS63575.1, ANS64414.1, ANS64477.1, ANS65444.1, ANS66442.1, ANS68530.1, ANS68844.1, ANS68858.1, ANS69370.1, ANS69794.1, ANS70251.1, ANS70345.1
Transcriptional regulator LacI/GalR-like, sensor domain: ANS62842.1, ANS62922.1, ANS62931.1, ANS62932.1, ANS62936.1, ANS63037.1, ANS63528.1, ANS63575.1, ANS64414.1, ANS66442.1, ANS68530.1, ANS68844.1, ANS68858.1, ANS69794.1, ANS70251.1, ANS70345.1
Periplasmic binding protein-like domain: ANS62922.1, ANS62931.1, ANS62932.1, ANS62936.1, ANS63037.1, ANS63575.1, ANS66442.1, ANS68844.1, ANS68858.1, ANS69794.1, ANS70251.1
Periplasmic binding protein-like domain: ANS62931.1, ANS62932.1, ANS63575.1, ANS66442.1, ANS68858.1, ANS70251.1
Mixed, incl. Mandelate racemase/muconate lactonizing enzyme, conserved site, and L-threonine 3-dehydrogenase activity: ANS63457.1, ANS63458.1, ANS63459.1, ANS63460.1, ANS63461.1
Mixed, incl. Domain of unknown function DUF4440, and Domain of unknown function (DUF4440): ANS70208.1, ANS70209.1, ANS70210.1, ANS70212.1, ANS70213.1
Mixed, incl. D-xylose metabolic process, and GAF domain: xylA, xylB, ANS63519.1, ANS63520.1, ANS63521.1, ANS63578.1, ANS65070.1, ANS65269.1, ANS65270.1, ANS65271.1, ANS65273.1, ANS65274.1, ANS65275.1
Mixed, incl. D-xylose metabolic process, and GAF domain: xylA, xylB, ANS63519.1, ANS63520.1, ANS63521.1, ANS63578.1, ANS65070.1
Mixed, incl. Carbohydrate kinase, FGGY, and Glycosyltransferase like family 2: ANS65269.1, ANS65270.1, ANS65271.1, ANS65273.1, ANS65274.1, ANS65275.1
Mixed, incl. ROK family, and Steroid hydroxylase activity: ANS62487.1, ANS63194.1, ANS63195.1, rlmG, ANS63371.1, ANS63372.1, ANS63373.1, ANS63374.1, ANS63375.1, ANS63858.1, ANS63859.1, ANS63862.1, ANS65485.1, ANS65486.1, ANS65487.1, ANS65488.1, ANS65489.1, ANS65490.1, ANS65491.1, ANS65492.1, ANS67227.1, ANS68745.1, ANS69894.1, ANS69895.1, ANS69896.1, ANS70025.1, ANS70045.1, ANS70307.1
Mixed, incl. ROK family, and Steroid hydroxylase activity: ANS62487.1, ANS63194.1, ANS63195.1, rlmG, ANS63371.1, ANS63372.1, ANS63373.1, ANS63374.1, ANS63375.1, ANS63858.1, ANS63859.1, ANS63862.1, ANS65489.1, ANS67227.1, ANS68745.1, ANS69894.1, ANS69895.1, ANS69896.1, ANS70025.1, ANS70045.1, ANS70307.1
Mixed, incl. ROK family, and Steroid hydroxylase activity: ANS63371.1, ANS63372.1, ANS63373.1, ANS63374.1, ANS63375.1, ANS63858.1, ANS63859.1, ANS63862.1, ANS65489.1, ANS68745.1, ANS69894.1, ANS69895.1, ANS69896.1, ANS70025.1, ANS70045.1, ANS70307.1
ROK family, and Phosphotransferase enzyme family: ANS63858.1, ANS63859.1, ANS63862.1, ANS65489.1, ANS68745.1, ANS69894.1, ANS69895.1, ANS69896.1, ANS70025.1, ANS70045.1, ANS70307.1
Winged helix-turn-helix DNA-binding, and ROK family: ANS65489.1, ANS68745.1, ANS70025.1, ANS70045.1, ANS70307.1
Mixed, incl. Glutamine family amino acid biosynthetic process, and Glutathione metabolism: ANS62387.1, ANS62457.1, ANS62650.1, glsA, ANS63166.1, ANS63810.1, ANS64033.1, ANS64034.1, ANS64035.1, ANS64036.1, ANS64037.1, ANS64038.1, ANS64452.1, ANS64453.1, ANS64507.1, ANS64560.1, ANS64578.1, ANS64579.1, ANS64670.1, ANS64671.1, pepA, ANS64757.1, ANS64767.1, ANS64792.1, ANS65151.1, ANS65152.1, ANS65205.1, ANS65206.1, proA, ANS65208.1, proB, ANS65277.1, ANS65289.1, ANS65627.1, proC, glmS-2, ANS68180.1, ANS68181.1, ANS68183.1, ANS68252.1, ANS68253.1, glnD, ANS69029.1, ANS69051.1, ANS69439.1, ANS69457.1, ANS69458.1, ANS69460.1, ANS70427.1
Mixed, incl. Nitrogen metabolism, and Glutathione metabolism: ANS62387.1, ANS62457.1, ANS62650.1, glsA, ANS63166.1, ANS63810.1, ANS64033.1, ANS64034.1, ANS64035.1, ANS64036.1, ANS64037.1, ANS64038.1, ANS64452.1, ANS64453.1, ANS64507.1, ANS64560.1, ANS64578.1, ANS64579.1, ANS64670.1, ANS64671.1, pepA, ANS64757.1, ANS64767.1, ANS64792.1, ANS65151.1, ANS65152.1, ANS65277.1, ANS65289.1, ANS65627.1, glmS-2, ANS68252.1, ANS68253.1, glnD, ANS69029.1, ANS69051.1, ANS69439.1, ANS69457.1, ANS69458.1, ANS69460.1, ANS70427.1
Mixed, incl. Steroid hydroxylase activity, and AAA domain: ANS63371.1, ANS63372.1, ANS63373.1, ANS63374.1, ANS63375.1
Mixed, incl. Glutathione metabolism, and Nitrogen metabolism: ANS62387.1, ANS62457.1, ANS62650.1, glsA, ANS63166.1, ANS63810.1, ANS64452.1, ANS64453.1, ANS64507.1, ANS64560.1, ANS64578.1, ANS64579.1, ANS64670.1, ANS64671.1, pepA, ANS64757.1, ANS64767.1, ANS64792.1, ANS65151.1, ANS65152.1, ANS65277.1, ANS65289.1, ANS65627.1, glmS-2, ANS68252.1, ANS68253.1, glnD, ANS69029.1, ANS69051.1, ANS69439.1, ANS69457.1, ANS69458.1, ANS69460.1, ANS70427.1
Mixed, incl. 2OG-Fe(II) oxygenase superfamily, and rRNA (guanine-N2-)-methyltransferase activity: ANS62487.1, ANS63194.1, ANS63195.1, rlmG, ANS67227.1
Glutathione metabolism, and Nitrogen metabolism: ANS62387.1, ANS62457.1, ANS62650.1, glsA, ANS63166.1, ANS63810.1, ANS64507.1, ANS64560.1, ANS64578.1, ANS64579.1, ANS64670.1, ANS64671.1, pepA, ANS64757.1, ANS64767.1, ANS64792.1, ANS65151.1, ANS65152.1, ANS65277.1, ANS65289.1, ANS65627.1, glmS-2, ANS68252.1, ANS68253.1, glnD, ANS69029.1, ANS69051.1, ANS69439.1, ANS70427.1
Mixed, incl. Protein targeting to ER, and Cobaltochelatase activity: ANS65485.1, ANS65486.1, ANS65487.1, ANS65488.1, ANS65490.1, ANS65491.1, ANS65492.1
Glutathione metabolism, and Oxidoreductase activity, acting on the CH-NH2 group of donors, NAD or NADP as acceptor: ANS62387.1, ANS62457.1, ANS62650.1, glsA, ANS63166.1, ANS63810.1, ANS64507.1, ANS64560.1, ANS64578.1, ANS64579.1, pepA, ANS64757.1, ANS64767.1, ANS64792.1, ANS65277.1, ANS65289.1, ANS65627.1, glmS-2, ANS69029.1, ANS69051.1, ANS69439.1, ANS70427.1
Mostly uncharacterized, incl. Amino acid permease, and DedA family: ANS62388.1, ANS63463.1, ANS64054.1, ANS64418.1, ANS64422.1, ANS64828.1, ANS64830.1, ANS64832.1, ANS64833.1, ANS64834.1, ANS64911.1, ANS64913.1, ANS64914.1, ANS64915.1, ANS64916.1, ANS64917.1, ANS64919.1, ANS65040.1, ANS65041.1, ANS65042.1, ANS65043.1, ANS65044.1, ANS65260.1, ANS65265.1, ANS65404.1, ANS65405.1, ANS65406.1, ANS65407.1, ANS65408.1, ANS65409.1, ANS65410.1, ANS66279.1, ANS66782.1, ANS66784.1, ANS66837.1, ANS66838.1, ANS66839.1, ANS66974.1, ANS66975.1, ANS67143.1, ANS68622.1, ANS68859.1, ANS69168.1, ANS69169.1, ANS69170.1, ANS69171.1, ANS69174.1, ANS69175.1, ANS69487.1, ANS69488.1, ANS69490.1, ANS69491.1, ANS70104.1, ANS70105.1, ANS70114.1, ANS70115.1, ANS70226.1
Mostly uncharacterized, incl. Flavin-dependent halogenase, and Export from cell: ANS62388.1, ANS63463.1, ANS64054.1, ANS64418.1, ANS64422.1, ANS64828.1, ANS64830.1, ANS64832.1, ANS64833.1, ANS64834.1, ANS65040.1, ANS65041.1, ANS65042.1, ANS65043.1, ANS65044.1, ANS65404.1, ANS65405.1, ANS65406.1, ANS65407.1, ANS65408.1, ANS65409.1, ANS65410.1, ANS66279.1, ANS66837.1, ANS66838.1, ANS66839.1, ANS67143.1, ANS69487.1, ANS69488.1, ANS69490.1, ANS69491.1, ANS70104.1, ANS70105.1, ANS70226.1
Mixed, incl. Flavin-dependent halogenase, and Cell projection organization: ANS62388.1, ANS63463.1, ANS64054.1, ANS65040.1, ANS65041.1, ANS65042.1, ANS65043.1, ANS65044.1, ANS66279.1, ANS66837.1, ANS66838.1, ANS66839.1, ANS67143.1, ANS69487.1, ANS69488.1, ANS69490.1, ANS69491.1, ANS70226.1
Mixed, incl. Cell projection organization, and Flavin-dependent halogenase: ANS62388.1, ANS64054.1, ANS65040.1, ANS65041.1, ANS65042.1, ANS65043.1, ANS65044.1, ANS66279.1, ANS66837.1, ANS66838.1, ANS66839.1, ANS67143.1, ANS70226.1
Oxidoreductase activity, acting on the CH-NH2 group of donors, NAD or NADP as acceptor, and Ammonia ligase activity: glsA, ANS63166.1, ANS64507.1, ANS64578.1, ANS64579.1, ANS64757.1, ANS64767.1, ANS64792.1, ANS65627.1, glmS-2, ANS69439.1, ANS70427.1
Mixed, incl. Flavin-dependent halogenase, and Peptide-N4-(N-acetyl-beta-glucosaminyl)asparagine amidase A: ANS62388.1, ANS64054.1, ANS66279.1, ANS66839.1, ANS67143.1, ANS70226.1
Mixed, incl. RlpA-like domain superfamily, and Protein kinase, ATP binding site: ANS65040.1, ANS65041.1, ANS65042.1, ANS65043.1, ANS65044.1
Mixed, incl. Flavin-dependent halogenase, and AF2212/PG0164-like superfamily: ANS63463.1, ANS69487.1, ANS69488.1, ANS69490.1, ANS69491.1
Oxidoreductase activity, acting on the CH-NH2 group of donors, NAD or NADP as acceptor, and Glutamine synthetase, N-terminal conserved site: ANS64507.1, ANS64578.1, ANS64579.1, ANS64757.1, ANS64767.1, ANS65627.1, ANS69439.1
Mostly uncharacterized, incl. Phytase-like domain, and His-Me finger superfamily: ANS64418.1, ANS64422.1, ANS64828.1, ANS64830.1, ANS64832.1, ANS64833.1, ANS64834.1, ANS65404.1, ANS65405.1, ANS65406.1, ANS65407.1, ANS65408.1, ANS65409.1, ANS65410.1, ANS70104.1, ANS70105.1
Mixed, incl. Phytase-like domain, and Cobaltochelatase activity: ANS65404.1, ANS65405.1, ANS65406.1, ANS65407.1, ANS65408.1
Mixed, incl. Xenobiotic transport, and Phospholipase D, N-terminal: ANS64828.1, ANS64830.1, ANS64832.1, ANS64833.1, ANS64834.1, ANS70104.1, ANS70105.1
Mixed, incl. DedA family, and Amino acid permease: ANS64911.1, ANS64913.1, ANS64914.1, ANS64915.1, ANS64916.1, ANS64917.1, ANS64919.1, ANS65260.1, ANS65265.1, ANS66974.1, ANS66975.1, ANS68622.1, ANS68859.1, ANS69168.1, ANS69169.1, ANS69170.1, ANS69171.1, ANS69174.1, ANS69175.1
Mixed, incl. DedA family, and Amino acid permease, conserved site: ANS64911.1, ANS64913.1, ANS64914.1, ANS64915.1, ANS64916.1, ANS64917.1, ANS64919.1, ANS65260.1, ANS65265.1, ANS66974.1, ANS66975.1, ANS68622.1
Mixed, incl. Domain of unknown function DUF1524, and Hydroxyacylglutathione hydrolase activity: ANS64913.1, ANS64914.1, ANS64915.1, ANS64916.1, ANS64917.1
